Threonine biosynthesis in Caldimicrobium thiodismutans TF1

Genome GCF_001548275.1 (Thermodesulfobacteriota); 1 of 3 orthologous groups present.

- ThrC, Threonine synthase (COG0498; EC 4.2.3.1): THC_RS01035 (WP_068512080.1, 409 aa), THC_RS03115 (WP_068513193.1, 463 aa)
  O-phospho-L-homoserine + H2O = L-threonine + phosphate
Not found in this genome: ThrB (COG0083), SrkA (COG2334)
